Cellulose degradation in Fusarium fujikuroi IMI 58289

Class: Glycan metabolism. Proteins placed by automatic annotation (unreviewed entries).

Other members. Genes: FFUJ_00469 (S0DKK8), FFUJ_00166 (S0DLC3), FFUJ_00226 (S0DP34), FFUJ_03852 (S0DU05), FFUJ_03399 (S0DUW5), FFUJ_07959 (S0E2Y1), FFUJ_12674 (S0ECW6), FFUJ_09224 (S0EG11), FFUJ_11101 (S0EJ64), FFUJ_10518 (S0EJF9), FFUJ_11626 (S0EKT1), FFUJ_11272 (S0EKU1), FFUJ_10572 (S0EKU6), FFUJ_11863 (S0ELW3), FFUJ_10785 (S0EMK3), FFUJ_12047 (S0EPZ1)
